L-leucine biosynthesis in Gracilibacillus thailandensis

Class: Amino-acid biosynthesis. Proteins placed by automatic annotation (unreviewed entries).

Sub-pathway: L-leucine from 3-methyl-2-oxobutanoate
Step 1 of 4: 2-isopropylmalate synthase (EC 2.3.3.13). Genes: leuA (GH885_04330, A0A6N7QXF3), leuA (GH885_06135, A0A6N7QYH3)
  3-methyl-2-oxobutanoate + acetyl-CoA + H2O = (2S)-2-isopropylmalate + CoA + H(+) [RHEA:21524]
Step 2 of 4: 3-isopropylmalate dehydratase (EC 4.2.1.33). Genes: leuC (GH885_04340, A0A6N7QTX3), leuD (GH885_04345, A0A6N7QU80)
  (2R,3S)-3-isopropylmalate = (2S)-2-isopropylmalate [RHEA:32287]
Step 3 of 4: 3-isopropylmalate dehydrogenase (EC 1.1.1.85). Genes: leuB (GH885_04335, A0A6N7R2R7)
  (2R,3S)-3-isopropylmalate + NAD(+) = 4-methyl-2-oxopentanoate + CO2 + NADH [RHEA:32271]
Step 4 of 4: branched-chain-amino-acid transaminase (EC 2.6.1.42). Genes: GH885_09240 (A0A6N7QWP1)
  L-isoleucine + 2-oxoglutarate = (S)-3-methyl-2-oxopentanoate + L-glutamate [RHEA:24801]
  L-valine + 2-oxoglutarate = 3-methyl-2-oxobutanoate + L-glutamate [RHEA:24813]
  L-leucine + 2-oxoglutarate = 4-methyl-2-oxopentanoate + L-glutamate [RHEA:18321]
